One subsystem of EMBL GEMs Rouxiella chamberiensis 130333, a genome-scale metabolic model of Rouxiella chamberiensis 130333: 3 reactions and 6 genes.
The model file names no subsystems; reactions are grouped by the subsystem or pathway that their identifiers have in BiGG, VMH, KEGG or MetaCyc, so a group may be only a fragment of its pathway.

- D-Glyceraldehyde + H+ + NADPH → Glycerol + NADP+ in the cytosol. Alcohol dehydrogenase  glycerol  NADP (EC 1.1.1.72), encoded by WP_045046037.1 or WP_045049269.1.
- ATP + Dihydroxyacetone → ADP + Dihydroxyacetone phosphate + H+ in the cytosol. Dihydroxyacetone kinase (EC 2.7.1.29), encoded by WP_045047540.1 or WP_045048404.1.
- D-Glyceraldehyde + H2O + NAD+ → (R)-Glycerate + 2 H+ + NADH in the cytosol. D-Glyceraldehyde dehydrogenase (EC 1.2.1.3), encoded by WP_045045923.1 or WP_045047981.1.

Genes: WP_045046037.1, WP_045049269.1, WP_045047540.1, WP_045048404.1, WP_045045923.1, WP_045047981.1

Subsystem: Glycerolipid metabolism